# Bacterial secretion system - Janthinobacterium rivuli
KEGG pathway jri03070
Organism: Janthinobacterium rivuli (Prokaryotes > Bacteria > Betaproteobacteria > Janthinobacterium)
Projected from a reference pathway through KEGG orthologs, so not all of it need apply to this organism.
Class: Environmental Information Processing > Membrane transport

Gram-negative bacteria secrete a wide range of proteins whose functions include biogenesis of organelles, such as pilli and flagella, nutrient acquisition, virulence, and efflux of drugs and other toxins. Six distinct secretion systems have been shown to mediate protein export through the inner and outer membranes of Gram-negative bacteria. These pathways are highly conserved throughout the Gram-negative bacterial species. In Gram-positive bacteria, secreted proteins are commonly translocated across the single membrane by the Sec pathway or the two-arginine (Tat) pathway.

## Genes
* P9875_12085: TolC family protein [K12340]
* P9875_15460: TolC family protein [K12340]
* P9875_27615: TolC family outer membrane protein [K12340]
* P9875_15455: HlyD family type I secretion periplasmic adaptor subunit [K11003]
* P9875_15450: type I secretion system permease/ATPase [K11004]
* gspD (P9875_02655): type II secretion system secretin GspD [K02453]
* P9875_08700: secretin N-terminal domain-containing protein [K02453]
* P9875_26670: general secretion pathway protein GspD [K02453]
* P9875_02670: type II secretion system protein N [K02452]
* gspF (P9875_02665): type II secretion system inner membrane protein GspF [K02455]
* P9875_08670: type II secretion system F family protein [K02455]
* P9875_26640: type II secretion system F family protein [K02455]
* gspG (P9875_02615): type II secretion system major pseudopilin GspG [K02456]
* gspG (P9875_08665): type II secretion system major pseudopilin GspG [K02456]
* P9875_08705: type II secretion system protein [K02456]
* P9875_08710: prepilin-type N-terminal cleavage/methylation domain-containing protein [K02456]
* P9875_26675: type II secretion system protein [K02456]
* P9875_26680: type II secretion system protein [K02456]
* P9875_02620: GspH/FimT family pseudopilin [K02457]
* gspI (P9875_02625): type II secretion system minor pseudopilin GspI [K02458]
* P9875_02630: prepilin-type N-terminal cleavage/methylation domain-containing protein [K02459]
* gspK (P9875_02635): type II secretion system minor pseudopilin GspK [K02460]
* gspL (P9875_02640): type II secretion system protein GspL [K02461]
* gspM (P9875_02645): type II secretion system protein GspM [K02462]
* gspE (P9875_02660): type II secretion system ATPase GspE [K02454; EC 7.4.2.8]
* P9875_08675: GspE/PulE family protein [K02454; EC 7.4.2.8]
* P9875_24465: GspE/PulE family protein [K02454; EC 7.4.2.8]
* P9875_26645: GspE/PulE family protein [K02454; EC 7.4.2.8]
* secD (P9875_28345): protein translocase subunit SecD [K03072]
* secF (P9875_28340): protein translocase subunit SecF [K03074]
* secE (P9875_02935): preprotein translocase subunit SecE [K03073]
* secG (P9875_21405): preprotein translocase subunit SecG [K03075]
* secY (P9875_03310): preprotein translocase subunit SecY [K03076]
* yajC (P9875_28350): preprotein translocase subunit YajC [K03210]
* yidC (P9875_28665): membrane protein insertase YidC [K03217]
* secA (P9875_05830): preprotein translocase subunit SecA [K03070; EC 7.4.2.8]
* ftsY (P9875_05615): signal recognition particle-docking protein FtsY [K03110]
* secB (P9875_02580): protein-export chaperone SecB [K03071]
* ffh (P9875_26310): signal recognition particle protein [K03106; EC 3.6.5.4]
* tatA (P9875_00540): Sec-independent protein translocase subunit TatA [K03116]
* tatB (P9875_00535): Sec-independent protein translocase protein TatB [K03117]
* tatC (P9875_00530): twin-arginine translocase subunit TatC [K03118]
* P9875_06955: type VI secretion system Vgr family protein [K11904]
* tssI (P9875_07020): type VI secretion system tip protein TssI/VgrG [K11904]
* tssI (P9875_11740): type VI secretion system tip protein TssI/VgrG [K11904]
* P9875_11775: type VI secretion system tube protein Hcp [K11903]
* P9875_21680: type VI secretion system tube protein Hcp [K11903]
* tssJ (P9875_21700): type VI secretion system lipoprotein TssJ [K11906]
* tssM (P9875_11815): type VI secretion system membrane subunit TssM [K11891]
* tssM (P9875_21725): type VI secretion system membrane subunit TssM [K11891]
* icmH (P9875_11745): type IVB secretion system protein IcmH/DotU [K11892]
* icmH (P9875_21710): type IVB secretion system protein IcmH/DotU [K11892]
* tssH (P9875_11795): type VI secretion system ATPase TssH [K11907]
* tssH (P9875_21670): type VI secretion system ATPase TssH [K11907]
